Gluconeogenesis in Tunturiibacter empetritectus

Class: Carbohydrate biosynthesis. Proteins placed by automatic annotation (unreviewed entries).

Member: phosphoenolpyruvate carboxykinase (GTP) (EC 4.1.1.32). Genes: pckG (HDF08_000939, A0A852VH61)
  oxaloacetate + GTP = phosphoenolpyruvate + GDP + CO2 [RHEA:10388]
Member: glucose-6-phosphate isomerase (EC 5.3.1.9). Genes: pgi (HDF08_000945, A0A852V7A6)
  alpha-D-glucose 6-phosphate = beta-D-fructose 6-phosphate [RHEA:11816]
Member: triose-phosphate isomerase (EC 5.3.1.1). Genes: tpiA (HDF08_002162, A0A852VIU2)
  D-glyceraldehyde 3-phosphate = dihydroxyacetone phosphate [RHEA:18585]
